Glycolysis in Petrotoga mexicana DSM 14811

Class: Carbohydrate degradation. Proteins placed by automatic annotation (unreviewed entries).

Sub-pathway: D-glyceraldehyde 3-phosphate and glycerone phosphate from D-glucose
Step 2 of 4: glucose-6-phosphate isomerase (EC 5.3.1.9). Genes: pgi (X927_08575, A0A2K1P602)
  alpha-D-glucose 6-phosphate = beta-D-fructose 6-phosphate [RHEA:11816]
Step 3 of 4: diphosphate--fructose-6-phosphate 1-phosphotransferase (EC 2.7.1.90). Genes: pfp (X927_10360, A0A2K1P4X9)
  beta-D-fructose 6-phosphate + diphosphate = beta-D-fructose 1,6-bisphosphate + phosphate + H(+) [RHEA:13613]
Step 3 of 4: 6-phosphofructokinase (EC 2.7.1.11). Genes: pfkA (X927_04540, A0A2K1PB63)
  beta-D-fructose 6-phosphate + ATP = beta-D-fructose 1,6-bisphosphate + ADP + H(+) [RHEA:16109]

Sub-pathway: pyruvate from D-glyceraldehyde 3-phosphate
Step 2 of 5: phosphoglycerate kinase (EC 2.7.2.3); triose-phosphate isomerase (EC 5.3.1.1). Genes: pgk (X927_03840, A0A2K1PBL2)
  (2R)-3-phosphoglycerate + ATP = (2R)-3-phospho-glyceroyl phosphate + ADP [RHEA:14801]
  D-glyceraldehyde 3-phosphate = dihydroxyacetone phosphate [RHEA:18585]
Step 3 of 5: phosphoglycerate mutase (2,3-diphosphoglycerate-dependent) (EC 5.4.2.11); phosphoglycerate mutase (2,3-diphosphoglycerate-independent) (EC 5.4.2.12). Genes: apgM (X927_02060, A0A2K1PD82)
  (2R)-2-phosphoglycerate = (2R)-3-phosphoglycerate [RHEA:15901]
Step 4 of 5: phosphopyruvate hydratase (EC 4.2.1.11). Genes: eno (X927_10160, A0A2K1P4W7)
  (2R)-2-phosphoglycerate = phosphoenolpyruvate + H2O [RHEA:10164]
Step 5 of 5: pyruvate kinase (EC 2.7.1.40). Genes: X927_04545 (A0A2K1PB08)
  pyruvate + ATP = phosphoenolpyruvate + ADP + H(+) [RHEA:18157]

Not placed at a step:
Other members. Genes: X927_08300 (A0A2K1P5U8)
